NAD(+) biosynthesis in Zonotrichia albicollis

Class: Cofactor biosynthesis. Proteins placed by automatic annotation (unreviewed entries).

Sub-pathway: nicotinamide D-ribonucleotide from 5-phospho-alpha-D-ribose 1-diphosphate and nicotinamide
Step 1 of 1: nicotinamide phosphoribosyltransferase (EC 2.4.2.12). Genes: NAMPT (A0A8D2N0F5)
  beta-nicotinamide D-ribonucleotide + diphosphate = 5-phospho-alpha-D-ribose 1-diphosphate + nicotinamide + H(+) [RHEA:16149]

Sub-pathway: nicotinate D-ribonucleotide from nicotinate
Step 1 of 1: nicotinate phosphoribosyltransferase (EC 6.3.4.21). Genes: ENSZALG00000014795.1 (A0A8D2N9M1)
  5-phospho-alpha-D-ribose 1-diphosphate + nicotinate + ATP + H2O = nicotinate beta-D-ribonucleotide + ADP + phosphate + diphosphate [RHEA:36163]

Sub-pathway: deamido-NAD(+) from nicotinate D-ribonucleotide
Step 1 of 1: nicotinate-nucleotide adenylyltransferase (EC 2.7.7.18); nicotinamide-nucleotide adenylyltransferase (EC 2.7.7.1). Genes: NMNAT3 (A0A8D2M039), NMNAT1 (A0A8D2MDF5), NMNAT2 (A0A8D2N7P9)
  nicotinate beta-D-ribonucleotide + ATP + H(+) = deamido-NAD(+) + diphosphate [RHEA:22860]
  beta-nicotinamide D-ribonucleotide + ATP + H(+) = diphosphate + NAD(+) [RHEA:21360]

Sub-pathway: NAD(+) from deamido-NAD(+) (L-Gln route)
Step 1 of 1: NAD(+) synthase (glutamine-hydrolyzing) (EC 6.3.5.1). Genes: NADSYN1 (A0A8D2QCG6)
  deamido-NAD(+) + L-glutamine + ATP + H2O = L-glutamate + AMP + diphosphate + NAD(+) + H(+) [RHEA:24384]

Sub-pathway: quinolinate from L-kynurenine
Step 1 of 3: kynurenine 3-monooxygenase (EC 1.14.13.9). Genes: KMO (A0A8D2N3Z2)
  L-kynurenine + NADPH + O2 + H(+) = 3-hydroxy-L-kynurenine + NADP(+) + H2O [RHEA:20545]
Step 2 of 3: kynureninase (EC 3.7.1.3). Genes: KYNU (A0A8D2N062)
  L-kynurenine + H2O = anthranilate + L-alanine + H(+) [RHEA:16813]
  3-hydroxy-L-kynurenine + H2O = 3-hydroxyanthranilate + L-alanine + H(+) [RHEA:25143]
Step 2 of 3: kynureninase (EC 3.7.1.3). Genes: KYNU (A0A8D2N043)
  3-hydroxy-L-kynurenine + H2O = 3-hydroxyanthranilate + L-alanine + H(+) [RHEA:25143]
  L-kynurenine + H2O = anthranilate + L-alanine + H(+) [RHEA:16813]
Step 3 of 3: 3-hydroxyanthranilate 3,4-dioxygenase (EC 1.13.11.6). Genes: HAAO (A0A8D2M5Y7)
  3-hydroxyanthranilate + O2 = (2Z,4Z)-2-amino-3-carboxymuconate 6-semialdehyde [RHEA:17953]

Not placed at a step:
Other members. Genes: NADSYN1 (A0A8D2MEW4)
